MapMan bin: Cell wall organisation > lignin > monolignol biosynthesis > caffeoyl shikimate esterase (CSE)
Species: Oryza alta
Database: MapMan bin assignment (PLAZA 5.0)
Identifier: 21.6.1.3
Parent bin: Cell wall organisation > lignin > monolignol biosynthesis

Genes assigned to this bin (1):
- GWHGAZTO068831
